# Folate transport and metabolism - Hydractinia symbiolongicarpus
KEGG pathway hsy04981
Organism: Hydractinia symbiolongicarpus (Eukaryotes > Animals > other Eumetazoa > Cnidarians)
Genes are placed on KEGG's reference pathway by orthology. The organism may not use every step.
Class: Organismal Systems > Digestive system

Genes
* 130657902: dihydrofolate reductase-like [K00287; EC 1.5.1.3]
* 130640936: C-1-tetrahydrofolate synthase, cytoplasmic-like [K00288; EC 1.5.1.5, 3.5.4.9, 6.3.4.3]
* 130640717: betaine--homocysteine S-methyltransferase 1-like [K00544; EC 2.1.1.5]
* 130640969: betaine--homocysteine S-methyltransferase 1-like [K00544; EC 2.1.1.5]
* 130641098: betaine--homocysteine S-methyltransferase 1-like [K00544; EC 2.1.1.5]
* 130645044: betaine--homocysteine S-methyltransferase 1-like [K00544; EC 2.1.1.5]
* 130649193: betaine--homocysteine S-methyltransferase 1-like isoform X1 [K00544; EC 2.1.1.5]
* 130636365: uncharacterized protein LOC130636365 [K00547; EC 2.1.1.10]
* 130657972: methionine synthase-like [K00548; EC 2.1.1.13]
* 130612032: thymidylate synthase-like [K00560; EC 2.1.1.45]
* 130622722: serine hydroxymethyltransferase, mitochondrial-like [K00600; EC 2.1.2.1]
* 130649529: serine hydroxymethyltransferase, mitochondrial-like [K00600; EC 2.1.2.1]
* 130662750: folylpolyglutamate synthase, mitochondrial-like isoform X1 [K01930; EC 6.3.2.17]
* 130653702: 5-formyltetrahydrofolate cyclo-ligase-like [K01934; EC 6.3.3.2]
* 130654207: uncharacterized protein LOC130654207 [K01934; EC 6.3.3.2]
* 130635871: ATP-binding cassette, subfamily C (CFTR/MRP), member 3 [K05667]
* 130642056: broad substrate specificity ATP-binding cassette transporter ABCG2-like [K05681]
* 130644562: uncharacterized protein LOC130644562 [K05681]
* 130655536: folate receptor gamma-like [K13649]
* 130630584: glutamate carboxypeptidase 2-like [K14592; EC 3.4.17.21]
* 130635978: glutamate carboxypeptidase 2-like [K14592; EC 3.4.17.21]
* 130649188: N-acetylated-alpha-linked acidic dipeptidase 2-like [K14592; EC 3.4.17.21]
* 130647140: proton-coupled folate transporter-like [K14613]
* 130654672: proton-coupled folate transporter-like isoform X1 [K14613]
* 130624954: methylenetetrahydrofolate reductase (NADPH)-like isoform X1 [K25004; EC 1.5.1.53]
* 130641462: methylenetetrahydrofolate reductase (NADPH)-like [K25004; EC 1.5.1.53]
